Urea cycle in Macrococcus lamae

Class: Nitrogen metabolism. Proteins placed by automatic annotation (unreviewed entries).

Sub-pathway: L-ornithine and urea from L-arginine
Step 1 of 1: arginase (EC 3.5.3.1). Genes: rocF (ERX29_09905, A0A4V3BEQ9)
  L-arginine + H2O = urea + L-ornithine [RHEA:20569]
